A KEGG organism pathway
Organism: Stakelama saccharophila (Prokaryotes > Bacteria > Alphaproteobacteria > Stakelama)
Genes are placed on KEGG's reference pathway by orthology. The organism may not use every step.
Only part of this genome's gene assignments is listed here.

[Reactions]
  5-Fluoromuconolactone => 2-Maleylacetate. 5-Fluoromuconolactone + H2O <=> 2-Maleylacetate + Hydrofluoric acid (R08120, EC 3.1.1.45). Catalysed by carboxymethylenebutenolidase: RPR59_05995.
  4-Fluoromuconolactone => 2-Maleylacetate. 4-Fluoromuconolactone + H2O <=> 2-Maleylacetate + Hydrofluoric acid (R08121, EC 3.1.1.45). Catalysed by carboxymethylenebutenolidase: RPR59_05995.

Name of this pathway: Fluorobenzoate degradation - Stakelama saccharophila
KEGG pathway ssaa00364
Class: Metabolism > Xenobiotics biodegradation and metabolism
